Type III secretion system in Celeribacter indicus P73

Genome GCF_000819565.1 (Alphaproteobacteria); 4 of 37 orthologous groups present.

- MltE, Lytic murein transglycosylase or regulatory protein (may contain LysM/invasin domain), includes type III secretion system proteins IagB/IpgF/YsaH (COG0741): P73_RS02925 (WP_245629228.1, 614 aa), P73_RS04985 (WP_043868725.1, 254 aa), P73_RS06170 (WP_082033132.1, 306 aa), P73_RS08475 (WP_043869276.1, 157 aa), P73_RS08995 (WP_043869359.1, 302 aa), P73_RS13245 (WP_139267029.1, 197 aa), P73_RS13850 (WP_052453275.1, 253 aa), P73_RS23060 (WP_043872270.1, 362 aa), P73_RS23080 (WP_043872273.1, 206 aa)
- SctL, Flagellar biosynthesis/Type III secretion system stator protein FliH/YscL/OrgB/HrpE, SctL family (COG1317): P73_RS00565 (WP_043868004.1, 213 aa)
- SctN, Flagellar biosynthesis/Type III secretion system ATPase FliI/YscN/InvC/EscN, SctN family (COG1157): P73_RS00465 (WP_043871269.1, 438 aa)
- SctQ, Flagellar biosynthesis/Type III secretion system protein FliN/YscQ/SpaO/HrcQ, SctQ family (COG1886): P73_RS00570 (WP_043868005.1, 92 aa)
Not found in this genome: FlgN (COG3418), LcrH (COG6021), LcrQ (COG6030), SctA (COG6009), SctB (COG6010), SctD (COG6011), SctE (COG5613), SctF (COG6012), SctG (COG3126), SctI (COG6013), SctJ (COG4669), SctK (COG6014), SctO (COG6015), SctP (COG6016), SctR (COG4790), SctS (COG4794), SctT (COG4791), SctU (COG4792), SctV (COG4789), SctW (COG6017), SycN (COG6023), TyeA (COG6024), YlqH (COG2257), YopE (COG6025), YopH (COG5599), YopM (COG4886), YopP (COG6026), YopR (COG6028), YopT (COG6029), YscB (COG6020), YscE (COG6019), YscG (COG6018), YscX (COG6022)
